Organism: Eragrostis curvula
Source: MapMan bin assignment (PLAZA 5.0)

Genes assigned to this bin (7):
EJB05_17296, EJB05_36610, EJB05_39975, EJB05_39978, EJB05_39979, EJB05_53849, EJB05_55745

MapMan bin: Secondary metabolism > terpenoids > isoprenyl diphosphate biosynthesis > farnesyl diphosphate synthase
Identifier: 9.1.3.2
Parent bin: Secondary metabolism > terpenoids > isoprenyl diphosphate biosynthesis
